Organism: Levilactobacillus brevis ATCC 367. Proteins placed by automatic annotation (unreviewed entries).

Sub-pathway: GMP from XMP (L-Gln route)
Step 1 of 1: GMP synthase (glutamine-hydrolyzing) (EC 6.3.5.2). Genes: guaA (LVIS_1759, Q03PP6)
  XMP + L-glutamine + ATP + H2O = GMP + L-glutamate + AMP + diphosphate + 2 H(+) [RHEA:11680]

Pathway: GMP biosynthesis (purine metabolism) in Levilactobacillus brevis ATCC 367.
